Glycogen biosynthesis in Muribacter muris

Class: Glycan biosynthesis. Proteins placed by automatic annotation (unreviewed entries).

Member: glucose-1-phosphate adenylyltransferase (EC 2.7.7.27). Genes: glgC (RO21_09990, A0A0J5P3E7)
  alpha-D-glucose 1-phosphate + ATP + H(+) = ADP-alpha-D-glucose + diphosphate [RHEA:12120]
Member: starch synthase (EC 2.4.1.21). Genes: glgA (RO21_09995, A0A0J5S1Q4)
  [(1->4)-alpha-D-glucosyl](n) + ADP-alpha-D-glucose = [(1->4)-alpha-D-glucosyl](n+1) + ADP + H(+) [RHEA:18189]
Other members. Genes: glgB (RO21_09980, A0A0J5P5K8)
